Organism: Thellungiella parvula
Source: PlantRegMap
Method: promoter scan with the factor's binding motif, no further support

Genes with the motif in their promoter (144):
Tp1g01840 Tp1g03120 Tp1g03800 Tp1g05580 Tp1g07060 Tp1g07820 Tp1g10020 Tp1g11740 Tp1g12510 Tp1g14020 Tp1g14110 Tp1g14120 Tp1g14760 Tp1g18220 Tp1g18580 Tp1g21130 Tp1g23080 Tp1g24230 Tp1g25650 Tp1g25730 Tp1g27520 Tp1g27710 Tp1g33080 Tp1g33890 Tp1g38060
Tp1g38510 Tp1g40000 Tp1g40520 Tp1g41060 Tp2g02920 Tp2g07490 Tp2g08340 Tp2g13170 Tp2g13180 Tp2g15200 Tp2g18680 Tp2g18690 Tp2g23160 Tp2g23170 Tp2g23840 Tp2g23850 Tp2g24880 Tp2g26690 Tp2g27630 Tp2g27650 Tp2g27660 Tp2g27690 Tp2g30520 Tp3g02130 Tp3g08930
Tp3g09440 Tp3g10070 Tp3g14560 Tp3g16000 Tp3g16460 Tp3g17750 Tp3g26130 Tp3g28400 Tp3g31770 Tp3g32810 Tp4g00450 Tp4g00610 Tp4g02220 Tp4g08170 Tp4g08190 Tp4g13390 Tp4g13510 Tp4g18880 Tp4g19210 Tp4g19580 Tp4g19790 Tp4g21590 Tp4g21820 Tp4g22150 Tp4g23090
Tp4g23100 Tp4g25880 Tp4g27000 Tp4g27290 Tp4g29230 Tp4g29840 Tp5g00350 Tp5g00500 Tp5g00920 Tp5g01810 Tp5g02860 Tp5g03930 Tp5g06070 Tp5g07030 Tp5g13410 Tp5g13450 Tp5g14810 Tp5g15750 Tp5g17760 Tp5g18250 Tp5g21020 Tp5g21350 Tp5g23330 Tp5g28940 Tp5g29550
Tp5g30430 Tp5g32460 Tp5g32590 Tp5g33660 Tp5g34050 Tp5g35320 Tp5g35550 Tp6g01510 Tp6g01600 Tp6g09090 Tp6g13280 Tp6g13310 Tp6g19620 Tp6g19670 Tp6g20180 Tp6g21800 Tp6g27470 Tp6g30360 Tp6g31160 Tp6g31650 Tp6g34670 Tp6g36280 Tp6g38160 Tp6g40020 Tp7g02290
Tp7g05690 Tp7g12120 Tp7g12590 Tp7g12920 Tp7g13050 Tp7g13360 Tp7g17690 Tp7g19560 Tp7g21760 Tp7g23950 Tp7g25920 Tp7g30060 Tp7g31440 Tp7g31840 Tp7g32050 Tp7g35170 Tp7g35180 Tp7g35910 Tp7g36100

Regulon: Tp5g30070 targets
